Glycolysis in Helicobacter saguini

Class: Carbohydrate degradation. Proteins placed by automatic annotation (unreviewed entries).

Sub-pathway: D-glyceraldehyde 3-phosphate and glycerone phosphate from D-glucose
Step 2 of 4: glucose-6-phosphate isomerase (EC 5.3.1.9). Genes: pgi (LS64_001835, A0A347VWT5)
  alpha-D-glucose 6-phosphate = beta-D-fructose 6-phosphate [RHEA:11816]

Sub-pathway: D-glyceraldehyde 3-phosphate from glycerone phosphate
Step 1 of 1: triose-phosphate isomerase (EC 5.3.1.1). Genes: LS64_004795 (A0A347VPK6)
  D-glyceraldehyde 3-phosphate = dihydroxyacetone phosphate [RHEA:18585]

Sub-pathway: pyruvate from D-glyceraldehyde 3-phosphate
Step 2 of 5: phosphoglycerate kinase (EC 2.7.2.3). Genes: pgk (LS64_001360, A0A347VMX1)
  (2R)-3-phosphoglycerate + ATP = (2R)-3-phospho-glyceroyl phosphate + ADP [RHEA:14801]
Step 3 of 5: phosphoglycerate mutase (2,3-diphosphoglycerate-dependent) (EC 5.4.2.11); phosphoglycerate mutase (2,3-diphosphoglycerate-independent) (EC 5.4.2.12). Genes: gpmI (LS64_009410, A0A347VPR6)
  (2R)-2-phosphoglycerate = (2R)-3-phosphoglycerate [RHEA:15901]
Step 4 of 5: phosphopyruvate hydratase (EC 4.2.1.11). Genes: eno (LS64_001880, A0A347VN62)
  (2R)-2-phosphoglycerate = phosphoenolpyruvate + H2O [RHEA:10164]
